Threonine biosynthesis in Oleiphilus messinensis ME102

Genome GCF_002162375.1 (Gammaproteobacteria); 2 of 3 orthologous groups present.

- SrkA, Homoserine kinase (COG2334; EC 2.7.1.39): OLMES_RS04735 (WP_087460195.1, 337 aa), OLMES_RS09045 (WP_087460964.1, 333 aa), OLMES_RS23745 (WP_087463531.1, 547 aa)
- ThrC, Threonine synthase (COG0498; EC 4.2.3.1): OLMES_RS06005 (WP_087460428.1, 465 aa)
Not found in this genome: ThrB (COG0083)
